Organism: Chara braunii
Source: MapMan bin assignment (PLAZA 5.0)

Genes assigned to this bin (1):
- CBR_g433

MapMan bin: Protein homeostasis > proteolysis > metallopeptidase activities > M48 families > zinc metalloprotease (OMA1)
Identifier: 19.4.5.5.3
Parent bin: Protein homeostasis > proteolysis > metallopeptidase activities > M48 families
